Organism: Cajanus Cajan
Source: PigeonpeaCyc enzyme list, placed on PMN pathways by enzyme name (computationally predicted pathway/genome database)

Reactions in order:
1. campesterol => campest-4-en-3β-ol (EC 5.3.3.1)
   no enzyme is linked to this step in the database
2. campest-4-en-3β-ol + NAD+ => campest-4-en-3-one + NADH + H+ (EC 1.1.1.357)
   no enzyme is linked to this step in the database
3. H+ + campest-4-en-3-one + dioxygen + NADPH => (22α)-hydroxy-campest-4-en-3-one + H2O + NADP+ (EC 1.14.13)
   enzyme: campest-4-en-3-one hydroxylase, encoded by CAJAN_48425.1, CAJAN_12671.1, CAJAN_24180.1
4. H+ + campesterol + dioxygen + NADPH => (22α)-hydroxy-campesterol + H2O + NADP+ (EC 1.14.13)
   enzyme: campesterol,NADPH:oxygen oxidoreductase, encoded by CAJAN_48425.1, CAJAN_12671.1, CAJAN_24180.1
5. (22α)-hydroxy-campesterol + an oxidized electron carrier => (22α)-hydroxy-campest-4-en-3-one + a reduced two electron carrier (EC 1.1.99)
   no enzyme is linked to this step in the database
6. H+ + (22α)-hydroxy-campest-4-en-3-one + NADPH => (22S,24R)-22-hydroxy-5α-ergostan-3-one + NADP+ (EC 1.3.1)
   no enzyme is linked to this step in the database
   follows step 3
7. H+ + campest-4-en-3-one + NADPH => (5α)-campestan-3-one + NADP+ (EC 1.3.1)
   no enzyme is linked to this step in the database
   follows step 2
8. H+ + (5α)-campestan-3-one + dioxygen + NADPH => (22S,24R)-22-hydroxy-5α-ergostan-3-one + H2O + NADP+ (EC 1.14.13)
   no enzyme is linked to this step in the database
9. (22S,24R)-22-hydroxy-5α-ergostan-3-one + a reduced two electron carrier => 6-deoxocathasterone + an oxidized electron carrier (EC 1.1)
   no enzyme is linked to this step in the database
   follows step 6
10. (5α)-campestan-3-one + a reduced two electron carrier => campestanol + an oxidized electron carrier (EC 1.1)
   no enzyme is linked to this step in the database
   follows step 7
11. H+ + campestanol + dioxygen + NADPH => 6-deoxocathasterone + H2O + NADP+ (EC 1.14.13)
   enzyme: campestanol hydroxylase, encoded by CAJAN_48425.1, CAJAN_12671.1, CAJAN_24180.1
12. 6-deoxocathasterone + dioxygen + a reduced two electron carrier => 6-deoxoteasterone + H2O + an oxidized electron carrier (EC 1.14.99)
   enzyme: 6-deoxocathasterone hydroxylase, encoded by CAJAN_19499.1, CAJAN_41978.1
   follows step 9
13. 6-deoxoteasterone + an oxidized electron carrier => 3-dehydro-6-deoxoteasterone + a reduced two electron carrier (EC 1.1)
   no enzyme is linked to this step in the database
14. (22S,24R)-22-hydroxy-5α-ergostan-3-one + dioxygen + NADPH + H+ => 3-dehydro-6-deoxoteasterone + NADP+ + H2O (EC 1.14.13.112)
   enzyme: (22S)-22-hydroxy-5alpha-campestan-3-one C-23 hydroxylase, encoded by CAJAN_30305.1, CAJAN_12826.1, CAJAN_00513.1
   follows step 6
15. H+ + (22α)-hydroxy-campest-4-en-3-one + NADPH + dioxygen => (22R,23R)-22,23-dihydroxy-campest-4-en-3-one + NADP+ + H2O (EC 1.14.13)
   enzyme: (22S)-22-hydroxy-campest-4-en-3-one C-23 hydroxylase, encoded by CAJAN_30305.1, CAJAN_12826.1, CAJAN_00513.1
   follows step 5
16. H+ + (22α)-hydroxy-campesterol + NADPH + dioxygen => (22R,23R)-22,23-dihydroxycampesterol + NADP+ + H2O (EC 1.14.13)
   enzyme: (22S)-22-hydroxy-campesterol C-23 hydroxylase, encoded by CAJAN_30305.1, CAJAN_12826.1, CAJAN_00513.1
   follows step 4
17. (22R,23R)-22,23-dihydroxycampesterol + an oxidized electron carrier => (22R,23R)-22,23-dihydroxy-campest-4-en-3-one + a reduced two electron carrier (EC 1.1.99)
   no enzyme is linked to this step in the database
18. (22R,23R)-22,23-dihydroxy-campest-4-en-3-one + a reduced two electron carrier => 3-dehydro-6-deoxoteasterone + an oxidized electron carrier (EC 1.1)
   no enzyme is linked to this step in the database
   follows step 15
19. 3-dehydro-6-deoxoteasterone + a reduced two electron carrier => 6-deoxotyphasterol + an oxidized electron carrier (EC 1.1)
   no enzyme is linked to this step in the database
   follows step 14, 13
20. a reduced two electron carrier + (22S,24R)-22-hydroxy-5α-ergostan-3-one => 3-epi-6-deoxocathasterone + an oxidized electron carrier (EC 1.1.99)
   no enzyme is linked to this step in the database
   follows step 6
21. H+ + 3-epi-6-deoxocathasterone + NADPH + dioxygen => 6-deoxotyphasterol + NADP+ + H2O (EC 1.14.13)
   enzyme: 3-epi-6-deoxocathasterone C-23 hydroxylase, encoded by CAJAN_30305.1, CAJAN_12826.1, CAJAN_00513.1

Genes (8): CAJAN_48425.1, CAJAN_12671.1, CAJAN_24180.1, CAJAN_19499.1, CAJAN_41978.1, CAJAN_30305.1, CAJAN_12826.1, CAJAN_00513.1

Pathway name: brassinosteroid biosynthesis II

Identifier: PWY-2582
Synonyms: brassinosteroid biosynthesis - C-22 oxidation branch
Pathway class: Brassinosteroid Biosynthesis
Part of: superpathway of C28 brassinosteroid biosynthesis
Linked pathways: 6-deoxotyphasterol -> brassinosteroid biosynthesis I
Evidence in the reference record: experimental
References: PMID 10377996, 12376657, 17138693

Summary (from the reference record of this pathway):
Brassinosteroids are steroidal hormones that regulate the growth and development of plants. Brassinosteroids are C27, C28 and C29 steroids depending on their C-24 alkyl substituents. More than 50 free, naturally occurring brassinosteroids have been identified in plants, of which brassinolide (BL) is the most biologically active C28, and together with its C28 congeners, is distributed widely in the plant kingdom [PMID 15012241]. The biosynthesis pathway of brassinolide was initially elucidated using cultured Catharanthus roseus cells. Extensive metabolic studies suggested parallel-branched brassinolide pathways, namely the early and late C-6 oxidation pathways [PMID 14502988]. It has been proposed that the late C-6 oxidation pathway plays a predominant role in the light, whereas the early C-6 oxidation pathway is dominant in the dark (see brassinosteroid biosynthesis I) [PMID 10982435]. Recent studies suggest that there is a crosstalk between these parallel pathways, implying that they are not totally autonomous. The operation of an early C-22 oxidation branch of the brassinosteroid biosynthetic pathway has also been demonstrated [PMID 12376657]. The existence of this alternative biosynthesis branch has been postulated from the study of the Arabidopsis thaliana sax1 and det2 mutants. This novel bypass pathway is composed of C22-hydroxylated compounds. The sax1 phenotype could be rescued by application of synthetic 22α-hydroxy-campest-4-en-3-one and 22α-hydroxy-5α-campestan-3-one. These compounds have since been detected in planta [PMID 12376657, 11489171]. This C22α-hydroxy pathway seems to be active in the dark as, under those conditions, its compounds can also phenotypically restore dwf4 and det2 [PMID 10377996]. The Arabidopsis DWF4 which encodes a CYP90B1 monooxygenase was subsequently cloned. In vitro kinetic analysis showed that the Km value for campesterol was 9 times lower than that for campestanol, and that the catalytic efficiency (Kcat/Km) for campesterol was 325 times higher than that for campestanol [PMID 16460510]. In Arabidopsis seedlings, the concentration of campesterol was found to be 58 times higher than that of campestanol. Taken together it suggests that campesterol is the major substrate of CYP90B1 and that the C-22 hydroxylation branch is the main route of brassinosteroid biosynthesis in plants (at least in Arabidopsis) [PMID 16460510]. Additional shortcuts by C-23 hydroxylation have also been detected recently [PMID 17138693].
